Legionella pneumophila Pontiac
==============================

Carbohydrate-active enzymes of this genome, by CAZy family (locus or protein name [GenBank protein]).
Taxonomy ID: 446
Lineage: cellular organisms; Bacteria; Pseudomonadati; Pseudomonadota; Gammaproteobacteria; Legionellales; Legionellaceae; Legionella
Glycoside Hydrolases (GH) in 20 proteins; GlycosylTransferases (GT) in 23 proteins; Carbohydrate Esterases (CE) in 2 proteins; Carbohydrate-Binding Modules (CBM) in 5 proteins

GH3
  A9P85_06210 [ANN92235.1]
  A9P85_04630 [ANN91943.1]
GH5
  A9P85_09675 [ANN92878.1]
GH13
  A9P85_08425 [ANN92660.1]
  A9P85_13445 [ANN93571.1]
  A9P85_08415 [ANN92658.1]
GH15
  A9P85_02380 [ANN91529.1]
GH18
  A9P85_05755 [ANN92156.1]
  A9P85_11405 [ANN93193.1]
GH23
  A9P85_03565 [ANN94062.1]
GH23+CBM50+CBM50
  A9P85_05790 [ANN92162.1]
GH23+CBM50+CBM50+CBM50
  A9P85_06505 [ANN92292.1]
GH37
  A9P85_09450 [ANN92839.1]
GH73
  A9P85_06380 (FlgJ) [ANN92268.1]
GH102
  A9P85_10125 [ANN92960.1]
  A9P85_13530 [ANN93588.1]
GH103
  A9P85_15420 [ANN93941.1]
  A9P85_09410 [ANN92835.1]
GHnc
  A9P85_07040 [ANN92398.1]
  A9P85_07540 [ANN92494.1]
GT2
  A9P85_13180 [ANN93522.1]
  A9P85_04305 [ANN91880.1]
  A9P85_04115 [ANN91844.1]
  A9P85_04120 [ANN91845.1]
  A9P85_07020 [ANN92394.1]
GT4
  A9P85_15590 [ANN93972.1]
  A9P85_15600 [ANN93974.1]
  A9P85_15305 [ANN93918.1]
  A9P85_08200 [ANN92617.1]
GT9
  A9P85_14255 [ANN93726.1]
GT19
  A9P85_06845 [ANN92359.1]
  A9P85_15570 [ANN94173.1]
GT28
  A9P85_04250 [ANN91870.1]
GT30
  A9P85_12010 [ANN93303.1]
GT32
  A9P85_10045 [ANN92946.1]
GT51
  A9P85_04835 [ANN91982.1]
  A9P85_08380 [ANN92652.1]
GT88
  A9P85_06830 [ANN92356.1]
  A9P85_15105 [ANN93880.1]
  A9P85_07435 [ANN92474.1]
GT119
  A9P85_13850 [ANN93648.1]
  A9P85_06860 [ANN92362.1]
GT121
  A9P85_04310 [ANN91881.1]
CE4
  A9P85_08225 [ANN92622.1]
CE11
  A9P85_13815 [ANN93641.1]
CBM50
  A9P85_14275 [ANN94163.1]
  A9P85_13755 [ANN93629.1]
  A9P85_06455 [ANN92282.1]